FMN biosynthesis in Babesia bigemina

Class: Cofactor biosynthesis. Proteins placed by automatic annotation (unreviewed entries).

Other members. Genes: BBBOND_0207680 (A0A061D4X1)
